A KEGG organism pathway
Organism: Streptomyces sediminicola SCSIO 75703
Projected from a reference pathway through KEGG orthologs, so not all of it need apply to this organism.
Only part of this genome's gene assignments is listed here.

## Reactions
* 2-Fluorobenzoate => 2-Fluorocyclohexadiene-cis,cis-1,2-diol-1-carboxylate. 2-Fluorobenzoate + NADH + H+ + Oxygen <=> 2-Fluorocyclohexadiene-cis,cis-1,2-diol-1-carboxylate + NAD+ (R08100, EC 1.14.12.10). Catalysed by benzoate/toluate 1,2-dioxygenase subunit beta: benB (VM636_01655).
* 2-Fluorobenzoate => 6-Fluorocyclohexadiene-cis,cis-1,2-diol-1-carboxylate. 2-Fluorobenzoate + NADH + H+ + Oxygen <=> 6-Fluorocyclohexadiene-cis,cis-1,2-diol-1-carboxylate + NAD+ (R08101, EC 1.14.12.10). Catalysed by benzoate/toluate 1,2-dioxygenase subunit beta: benB.
* 3-Fluorobenzoate => 3-Fluorocyclohexadiene-cis,cis-1,2-diol-1-carboxylate. 3-Fluorobenzoate + NADH + Oxygen + H+ <=> 3-Fluorocyclohexadiene-cis,cis-1,2-diol-1-carboxylate + NAD+ (R08108, EC 1.14.12.10). Catalysed by benzoate/toluate 1,2-dioxygenase subunit beta: benB.
* 3-Fluorobenzoate => 5-Fluorocyclohexadiene-cis,cis-1,2-diol-1-carboxylate. 3-Fluorobenzoate + NADH + H+ + Oxygen <=> 5-Fluorocyclohexadiene-cis,cis-1,2-diol-1-carboxylate + NAD+ (R08109, EC 1.14.12.10). Catalysed by benzoate/toluate 1,2-dioxygenase subunit beta: benB.
* 4-Fluorobenzoate => 4-Fluorocyclohexadiene-cis,cis-1,2-diol-1-carboxylate. 4-Fluorobenzoate + NADH + H+ + Oxygen <=> 4-Fluorocyclohexadiene-cis,cis-1,2-diol-1-carboxylate + NAD+ (R08110, EC 1.14.12.10). Catalysed by benzoate/toluate 1,2-dioxygenase subunit beta: benB.

Name of this pathway: Fluorobenzoate degradation - Streptomyces sediminicola SCSIO 75703
KEGG pathway ssel00364
Class: Metabolism > Xenobiotics biodegradation and metabolism
